Tetrahydrofolate interconversion in Amaricoccus solimangrovi

Class: One-carbon metabolism. Proteins placed by automatic annotation (unreviewed entries).

Member: glycine hydroxymethyltransferase (EC 2.1.2.1); D-alanine 2-hydroxymethyltransferase (EC 2.1.2.7). Genes: glyA (FJM51_22155, A0A501WED9), glyA (FJM51_06630, A0A501WRV5)
  (6R)-5,10-methylene-5,6,7,8-tetrahydrofolate + glycine + H2O = (6S)-5,6,7,8-tetrahydrofolate + L-serine [RHEA:15481]
  (6R)-5,10-methylene-5,6,7,8-tetrahydrofolate + D-alanine + H2O = 2-methylserine + (6S)-5,6,7,8-tetrahydrofolate [RHEA:10064]
Member: methylenetetrahydrofolate reductase (NADH) (EC 1.5.1.54); methylenetetrahydrofolate reductase [NAD(P)H] (EC 1.5.1.20). Genes: metF (FJM51_17375, A0A501WJI5)
  (6S)-5-methyl-5,6,7,8-tetrahydrofolate + NAD(+) = (6R)-5,10-methylene-5,6,7,8-tetrahydrofolate + NADH + H(+) [RHEA:19821]
Member: formate--tetrahydrofolate ligase (EC 6.3.4.3). Genes: fhs (FJM51_01745, A0A501WZD4)
  (6S)-5,6,7,8-tetrahydrofolate + formate + ATP = (6R)-10-formyltetrahydrofolate + ADP + phosphate [RHEA:20221]
Member: methylenetetrahydrofolate dehydrogenase (NADP(+)) (EC 1.5.1.5); methenyltetrahydrofolate cyclohydrolase (EC 3.5.4.9). Genes: folD (FJM51_21510, A0A501WBD1), folD (FJM51_01755, A0A501WZH8), folD (FJM51_08515, A0A501WZV7)
  (6R)-5,10-methylene-5,6,7,8-tetrahydrofolate + NADP(+) = (6R)-5,10-methenyltetrahydrofolate + NADPH [RHEA:22812]
  (6R)-5,10-methenyltetrahydrofolate + H2O = (6R)-10-formyltetrahydrofolate + H(+) [RHEA:23700]
